# RNA polymerase - Candidatus Rhodoluna planktonica
KEGG pathway rpla03020
Organism: Candidatus Rhodoluna planktonica (Prokaryotes > Bacteria > Actinomycetota > Rhodoluna)
The steps and any description are KEGG's general ones. This genome's genes are matched to them by orthology.
Class: Genetic Information Processing > Transcription

[Genes]
* A4Z71_06065: DNA-directed RNA polymerase subunit beta [K03043; EC 2.7.7.6]
* A4Z71_06060: DNA-directed RNA polymerase subunit beta' [K03046; EC 2.7.7.6]
* A4Z71_05825: DNA-directed RNA polymerase subunit alpha [K03040; EC 2.7.7.6]
* A4Z71_03575: DNA-directed RNA polymerase subunit omega [K03060; EC 2.7.7.6]
